A KEGG organism pathway
Organism: Caulobacter flavus (Prokaryotes > Bacteria > Alphaproteobacteria > Caulobacter)
Derived from the reference map by orthology, which does not show that the pathway is active here.

[Reaction sequence 1]
Step 1: D-Glucuronate <=> D-Fructuronate (R01482, EC 5.3.1.12). Catalysed by glucuronate isomerase: C1707_12855.
Step 2: D-Fructuronate <=> D-Mannonate. D-Mannonate + NAD+ <=> D-Fructuronate + NADH + H+ (R02454, EC 1.1.1.57). Catalysed by fructuronate reductase: C1707_24545.
Step 3: D-Mannonate <=> 2-Dehydro-3-deoxy-D-gluconate. D-Mannonate <=> 2-Dehydro-3-deoxy-D-gluconate + H2O (R05606, EC 4.2.1.8). Catalysed by mannonate dehydratase: C1707_01075, C1707_15970.
Step 4: 2-Dehydro-3-deoxy-D-gluconate <=> 2-Dehydro-3-deoxy-6-phospho-D-gluconate. ATP + 2-Dehydro-3-deoxy-D-gluconate <=> ADP + 2-Dehydro-3-deoxy-6-phospho-D-gluconate (R01541, EC 2.7.1.45). Catalysed by 2-dehydro-3-deoxygluconokinase: C1707_12880.
Step 5: 2-Dehydro-3-deoxy-6-phospho-D-gluconate <=> Pyruvate + D-Glyceraldehyde 3-phosphate. 2-Dehydro-3-deoxy-6-phospho-D-gluconate <=> D-Glyceraldehyde 3-phosphate + Pyruvate (R05605, EC 4.1.2.14). Catalysed by 2-dehydro-3-deoxyphosphogluconate aldolase / (4S)-4-hydroxy-2-oxoglutarate aldolase: C1707_12875.

[Further reactions]
  UDP-glucose <=> UDP-glucuronate. UDP-glucose + H2O + 2 NAD+ <=> UDP-glucuronate + 2 NADH + 2 H+ (R00286, EC 1.1.1.22). Catalysed by UDPglucose 6-dehydrogenase: C1707_04695.
  beta-D-Glucuronoside => D-Glucuronate. H2O + beta-D-Glucuronoside <=> D-Glucuronate + Alcohol (R01478, EC 3.2.1.31). Catalysed by beta-glucuronidase: C1707_03530, C1707_15945.
  Pectin => Pectate. Pectin + n H2O <=> n Methanol + Pectate (R02362, EC 3.1.1.11). Catalysed by pectinesterase: C1707_16480, C1707_18305.
  D-Glucose 1-phosphate => UDP-glucose. UTP + D-Glucose 1-phosphate <=> Diphosphate + UDP-glucose (R00289, EC 2.7.7.9). Catalysed by UTP--glucose-1-phosphate uridylyltransferase: galU (C1707_06585).
  D-Galacturonate <=> D-Tagaturonate (R01983, EC 5.3.1.12). Catalysed by glucuronate isomerase: C1707_12855.
  D-Altronate => 2-Dehydro-3-deoxy-D-gluconate. D-Altronate <=> 2-Dehydro-3-deoxy-D-gluconate + H2O (R01540, EC 4.2.1.7). Catalysed by altronate hydrolase: C1707_12845; altronate dehydratase large subunit: C1707_22955.
  D-Xylose => D-Xylonolactone. D-Xylose + NAD+ <=> D-Xylonolactone + NADH + H+ (R01429, EC 1.1.1.175). Catalysed by D-xylose 1-dehydrogenase: C1707_01235.
  D-Xylonolactone <=> D-Xylonate. D-Xylonolactone + H2O <=> D-Xylonate (R02427, EC 3.1.1.110). Catalysed by xylono-1,5-lactonase: C1707_01240.
  D-Xylonate <=> 2-Dehydro-3-deoxy-D-xylonate. D-Xylonate <=> 2-Dehydro-3-deoxy-D-xylonate + H2O (R02429, EC 4.2.1.82). Catalysed by xylonate dehydratase: C1707_01245, C1707_10925.
  2,5-Dioxopentanoate => 2-Oxoglutarate. 2,5-Dioxopentanoate + NADP+ + H2O <=> 2-Oxoglutarate + NADPH + H+ (R00264, EC 1.2.1.26). Catalysed by 2,5-dioxopentanoate dehydrogenase: C1707_10935.
  4-(4-Deoxy-alpha-D-gluc-4-enuronosyl)-D-galacturonate => 5-Dehydro-4-deoxy-D-glucuronate. 4-(4-Deoxy-alpha-D-gluc-4-enuronosyl)-D-galacturonate <=> 2 5-Dehydro-4-deoxy-D-glucuronate (R04382, EC 4.2.2.6). Catalysed by oligogalacturonide lyase: C1707_19945.
  5-Dehydro-4-deoxy-D-glucuronate <=> (4S)-4,6-Dihydroxy-2,5-dioxohexanoate (R04383, EC 5.3.1.17). Catalysed by 4-deoxy-L-threo-5-hexosulose-uronate ketol-isomerase: C1707_12860.
  Digalacturonate => 4-Deoxy-L-threo-hex-4-enopyranuronate. Digalacturonate <=> 4-Deoxy-L-threo-hex-4-enopyranuronate + D-Galacturonate (R13198, EC 4.2.2.6). Catalysed by oligogalacturonide lyase: C1707_19945.
  2-Dehydro-3-deoxy-D-gluconate <=> (4S)-4,6-Dihydroxy-2,5-dioxohexanoate. 2-Dehydro-3-deoxy-D-gluconate + NAD+ <=> (4S)-4,6-Dihydroxy-2,5-dioxohexanoate + NADH + H+ (R01542, EC 1.1.1.127). Catalysed by 2-dehydro-3-deoxy-D-gluconate 5-dehydrogenase: kduD (C1707_12865).
  D-Ribulose 5-phosphate <=> D-Xylulose 5-phosphate (R01529, EC 5.1.3.1). Catalysed by ribulose-phosphate 3-epimerase: C1707_06265.

[Compounds on the reference map, across all species]
Pyruvate; 2-Oxoglutarate; UDP-glucose; D-Glucose 1-phosphate; Glycerone phosphate; Glycerol; UDP-glucuronate; D-Xylose; D-Glucuronate; D-Ribulose 5-phosphate; 2-Dehydro-3-deoxy-D-gluconate; D-Arabinose; D-Xylulose 5-phosphate; L-Arabinose; Glycolaldehyde; D-Ribulose; D-Xylulose; L-Xylulose; D-Galacturonate; Xylitol; 2,5-Dioxopentanoate; Pectate; Ribitol; D-Lyxose; D-Xylonate; L-Ribulose; D-Mannonate; L-Arabitol; D-Tagaturonate; 3-Dehydro-L-gulonate; Pectin; CDP-ribitol; L-Gulonate; D-Altronate; D-Fructuronate; D-Ribitol 5-phosphate; L-Ribulose 5-phosphate; L-Lyxose; D-Arabitol; D-Xylonolactone; Digalacturonate; L-Glyceraldehyde; D-Xylono-1,4-lactone; beta-D-Glucuronoside; L-Xylulose 5-phosphate; 2-Dehydro-3-deoxy-D-xylonate; 5-Dehydro-4-deoxy-D-glucuronate; (4S)-4,6-Dihydroxy-2,5-dioxohexanoate; (4R,5S)-4,5,6-Trihydroxy-2,3-dioxohexanoate; D-Glucuronate 1-phosphate; L-Xylonate; L-Lyxonate; 4-(4-Deoxy-alpha-D-gluc-4-enuronosyl)-D-galacturonate; L-Xylulose 1-phosphate; 3-Dehydro-L-gulonate 6-phosphate; L-Galactonate; 2-Dehydro-3-deoxy-L-galactonate; D-Ribulose 1-phosphate; 4-Deoxy-L-threo-hex-4-enopyranuronate

Name of this pathway: Pentose and glucuronate interconversions - Caulobacter flavus
KEGG pathway cfh00040
Class: Metabolism > Carbohydrate metabolism

[Modules complete in this genome]
  Glucuronate degradation, glucuronate => pyruvate + glyceraldehyde-3P (M00061)

[Related pathways]
  Glycolysis / Gluconeogenesis; Citrate cycle (TCA cycle); Pentose phosphate pathway; Galactose metabolism; Ascorbate and aldarate metabolism; Amino sugar and nucleotide sugar metabolism; Glycerolipid metabolism; Inositol phosphate metabolism; Riboflavin metabolism
